Arginine and proline metabolism in Actinomyces israelii DSM 43320
Subsystem of AGORA2 Actinomyces israelii DSM 43320, a genome-scale metabolic model of Actinomyces israelii DSM 43320, version 2.01. It holds 16 reactions and 17 genes.

reaction | equation | compartment | EC | gene rule | PMID
5DOAN: 5-deoxyadenosine nuclosidase | 5-Deoxyadenosine + H2O -> 5-deoxyribose + Adenine | cytosol | - | - | -
ACOTA: acetylornithine transaminase | N(2)-acetyl-L-ornithine + 2-Oxoglutarate <-> 2-acetamido-5-oxopentanoate + L-glutamate | cytosol | 2.6.1.11 | O145_RS13490 | -
GLU5K: glutamate 5-kinase | ATP + L-glutamate -> ADP + L-Glutamate 5-phosphate | cytosol | 2.7.2.11 | O145_RS00945 | -
G5SDr: Glutamate-5-semialdehyde dehydrogenase, reversible | L-Glutamate 5-phosphate + H+ + NADPH <-> L-Glutamate 5-semialdehyde + NADP+ + phosphate | cytosol | 1.2.1.41 | O145_RS00930 | -
ORNTAC: ornithine transacetylase | N(2)-acetyl-L-ornithine + L-glutamate <-> N-acetyl-L-glutamate(2-) + Ornithine | cytosol | 2.3.1.35 | O145_RS13500 | -
ACGK: acetylglutamate kinase | N-acetyl-L-glutamate(2-) + ATP -> N-acetyl-L-gamma-glutamyl phosphate(3-) + ADP | cytosol | 2.7.2.8 | O145_RS13495 | -
ARGDA: Arginine deiminase | L-arginine + H2O -> L-citrulline + Ammonium | cytosol | 3.5.3.6 | O145_RS14860 | -
CBMKr: Carbamate kinase | ATP + CO2 + Ammonium <-> ADP + Carbamoyl phosphate + 2 H+ | cytosol | 2.7.2.2 | O145_RS04445 or O145_RS13840 or O145_RS03095 | -
EHGLAT: L-Erythro-4-Hydroxyglutamate:2-Oxoglutarate Aminotransferase | 2-Oxoglutarate + erythro-4-hydroxy-L-glutamate(1-) -> 4-hydroxy-2-oxoglutarate(2-) + L-glutamate | cytosol | 2.6.1.1 | O145_RS13955 or O145_RS07875 or O145_RS01690 | -
DDPGA: 2-dehydro-3-deoxy-phosphogluconate aldolase | 4-hydroxy-2-oxoglutarate(2-) <-> glyoxylate + Pyruvate | cytosol | 4.1.2.14 | O145_RS01885 and O145_RS01885 | -
MTAN: methylthioadenosine nucleosidase | 5-Methylthioadenosine + H2O -> 5-Methylthio-D-ribose + Adenine | cytosol | 3.2.2.16 | O145_RS12210 and O145_RS12210 | -
P5CRyr: L-ProlineNADP+ 5-oxidoreductase | NADP+ + L-proline <-> 1-Pyrroline-5-carboxylate + 2 H+ + NADPH | cytosol | 1.5.1.2 | O145_RS06875 | -
PRO1x: L-ProlineNAD+ 5-Oxidoreductase | NAD+ + L-proline -> 1-Pyrroline-5-carboxylate + 2 H+ + NADH | cytosol | 1.5.1.2, 1.5.99.8 | O145_RS06875 | -
PROD2: Proline Dehydrogenase | FAD + L-proline -> 1-Pyrroline-5-carboxylate + FADH2 + H+ | cytosol | 1.5.-.-, 1.5.99.8 | O145_RS00640 | -
PROD3: Proline dehydrogenase (trans-4-Hydroxy-L-proline) | trans-4-hydroxy-L-proline + FAD <-> L-1-Pyrroline-3-hydroxy-5-carboxylate + FADH2 + H+ | cytosol | 1.5.99.8 | O145_RS00640 | -
UREA: urease | H2O + 2 H+ + Urea -> CO2 + 2 Ammonium | cytosol | 3.5.1.5 | unknown gene and O145_RS07440 and unknown genes | -